Threonine and Lysine Metabolism in Nocardia higoensis NBRC 100133
Subsystem of EMBL GEMs Nocardia higoensis NBRC 100133, a genome-scale metabolic model of Nocardia higoensis NBRC 100133. It holds 12 reactions and 18 genes.
The model file names no subsystems; reactions are grouped by the subsystem or pathway that their identifiers have in BiGG, VMH, KEGG or MetaCyc, so a group may be only a fragment of its pathway.

reaction | equation | compartment | EC | gene rule | PMID
ASPK: Aspartate kinase | L-Aspartate + ATP <=> 4-Phospho-L-aspartate + ADP | cytosol | 2.7.2.4 | WP_040794037.1 | -
ASAD: Aspartate-semialdehyde dehydrogenase | L-Aspartate 4-semialdehyde + NADP+ + Phosphate <=> 4-Phospho-L-aspartate + H+ + NADPH | cytosol | 1.2.1.11 | WP_040794038.1 | -
HSDy: Homoserine dehydrogenase (NADPH) | L-Homoserine + NADP+ <=> L-Aspartate 4-semialdehyde + H+ + NADPH | cytosol | 1.1.1.3 | WP_051026704.1 | -
DHDPS: Dihydrodipicolinate synthase | L-Aspartate 4-semialdehyde + Pyruvate => 2,3-Dihydrodipicolinate + H+ + 2 H2O | cytosol | - | WP_040797315.1 | -
DHDPRy: Dihydrodipicolinate reductase (NADPH) | 2,3-Dihydrodipicolinate + H+ + NADPH => NADP+ + 2,3,4,5-Tetrahydrodipicolinate | cytosol | 1.3.1.26 | WP_040795133.1 or WP_040795699.1 or WP_040797321.1 | -
THDPS: Tetrahydrodipicolinate succinylase | H2O + Succinyl-CoA + 2,3,4,5-Tetrahydrodipicolinate => CoA + N-Succinyl-2-L-amino-6-oxoheptanedioate | cytosol | 2.3.1.117 | WP_083884279.1 | -
SDPTA: Succinyldiaminopimelate transaminase | 2-Oxoglutarate + N-Succinyl-LL-2,6-diaminoheptanedioate <=> L-Glutamate + N-Succinyl-2-L-amino-6-oxoheptanedioate | cytosol | 2.6.1.17 | WP_040794387.1 or WP_040798105.1 | -
HSK: Homoserine kinase | ATP + L-Homoserine => ADP + H+ + O-Phospho-L-homoserine | cytosol | 2.7.1.39 | WP_040794798.1 | -
THRS: Threonine synthase | H2O + O-Phospho-L-homoserine => Phosphate + L-Threonine | cytosol | 4.2.3.1 | WP_040794769.1 | -
SDPDS: Succinyl-diaminopimelate desuccinylase | H2O + N-Succinyl-LL-2,6-diaminoheptanedioate => LL-2,6-Diaminoheptanedioate + Succinate | cytosol | 3.5.1.18 | WP_040798099.1 or WP_051026805.1 | -
DAPE: Diaminopimelate epimerase | LL-2,6-Diaminoheptanedioate <=> Meso-2,6-Diaminoheptanedioate | cytosol | 5.1.1.7 | WP_040797349.1 | -
DAPDC: Diaminopimelate decarboxylase | Meso-2,6-Diaminoheptanedioate + H+ => CO2 + L-Lysine | cytosol | 4.1.1.20 | WP_040794767.1 or WP_040796266.1 or WP_083884293.1 | -

Genes: WP_040794038.1, WP_040794037.1, WP_040794767.1, WP_040796266.1, WP_083884293.1, WP_040797349.1, WP_040795133.1, WP_040795699.1, WP_040797321.1, WP_040797315.1, WP_051026704.1, WP_040794798.1, WP_040798099.1, WP_051026805.1, WP_040794387.1, WP_040798105.1, WP_083884279.1, WP_040794769.1